# Tyrosine metabolism - Sphingobacterium siyangense
KEGG pathway ssiy00350
Organism: Sphingobacterium siyangense (Prokaryotes > Bacteria > Bacteroidota > Sphingobacterium)
Derived from the reference map by orthology, which does not show that the pathway is active here.
Class: Metabolism > Amino acid metabolism

Reactions
- L-Tyrosine <=> 3-(4-Hydroxyphenyl)pyruvate. L-Tyrosine + 2-Oxoglutarate <=> 3-(4-Hydroxyphenyl)pyruvate + L-Glutamate (R00734, EC 2.6.1.1, 2.6.1.9). Catalysed by aspartate aminotransferase: JVX97_16370, JVX97_07435; histidinol-phosphate aminotransferase: hisC (JVX97_28385).
- 3-(4-Hydroxyphenyl)pyruvate => Homogentisate. 3-(4-Hydroxyphenyl)pyruvate + Oxygen <=> Homogentisate + CO2 (R02521, EC 1.13.11.27). Catalysed by 4-hydroxyphenylpyruvate dioxygenase: hppD (JVX97_22870).
- Homogentisate => 4-Maleylacetoacetate. Homogentisate + Oxygen <=> 4-Maleylacetoacetate (R02519, EC 1.13.11.5). Catalysed by homogentisate 1,2-dioxygenase: JVX97_22875.
- Succinate semialdehyde => Succinate. Succinate semialdehyde + NAD+ + H2O <=> Succinate + NADH + H+ (R00713, EC 1.2.1.16). Catalysed by succinate-semialdehyde dehydrogenase / glutarate-semialdehyde dehydrogenase: JVX97_06710.
- Succinate semialdehyde => Succinate. Succinate semialdehyde + NADP+ + H2O <=> Succinate + NADPH + H+ (R00714, EC 1.2.1.16, 1.2.1.79). Catalysed by succinate-semialdehyde dehydrogenase / glutarate-semialdehyde dehydrogenase: JVX97_06710.
- 3,4-Dihydroxyphenylethyleneglycol <=> 3,4-Dihydroxymandelaldehyde. 3,4-Dihydroxyphenylethyleneglycol + NAD+ <=> 3,4-Dihydroxymandelaldehyde + NADH + H+ (R04880, EC 1.1.1.1). Catalysed by alcohol dehydrogenase, propanol-preferring: JVX97_09220.
